Primary bile acid biosynthesis in Drosophila ananassae
Subsystem of Path2Models BMID000000140618, a genome-scale metabolic model of Drosophila ananassae. It holds 8 reactions and 4 genes.
The model assigns no subsystems; reactions are grouped by the KEGG pathway of their KEGG reaction, so a group may be only a fragment of its pathway. Arrows are two-way because the pipeline did not curate directions.

1. 3alpha,7alpha,12alpha,24-tetrahydroxy-5beta-cholestanoyl-CoA:NAD+ oxidoreductase (MNXR24929_i), EC 1.1.1.35
   H(+) + NADH(2-) + 3alpha,7alpha,12alpha-trihydroxy-24-oxo-5beta-cholestan-26-oyl-CoA(4-) <=> (24R,25R)-3alpha,7alpha,12alpha,24-tetrahydroxy-5beta-cholestan-26-oyl-CoA + NAD(+)  (intracellular)
   Genes: Mfe2 [Dana_GF19024]

2. (24R,25R)-3alpha,7alpha,12alpha,24-tetrahydroxy-5beta-cholestanoyl-CoA hydro-lyase (MNXR56194_i), EC 4.2.1.107
   H2O + (24E)-3alpha,7alpha,12alpha-trihydroxy-5beta-cholest-24-en-26-oyl-CoA <=> (24R,25R)-3alpha,7alpha,12alpha,24-tetrahydroxy-5beta-cholestan-26-oyl-CoA  (intracellular)
   Genes: Mfe2 [Dana_GF19024]

3. 3alpha,7alpha,24-trihydroxy-5beta-cholestanoyl-CoA:NAD+ oxidoreductase (MNXR5449_i), EC 1.1.1.35
   H(+) + NADH(2-) + 3α,7α-dihydroxy-24-oxo-5β-cholestanoyl CoA <=> (24R,25R)-3α,7α,24-trihydroxy-5β-cholestanoyl CoA + NAD(+)  (intracellular)
   Genes: Mfe2 [Dana_GF19024]

4. 3alpha,7alpha,24-trihydroxy-5beta-cholestanoyl-CoA hydro-lyase [3alpha,7alpha-dihydroxy-5beta-cholest-24-enoyl-CoA-forming] (MNXR5842_i), EC 4.2.1.107
   H2O + (24E)-3α,7α-dihydroxy-5β-cholest-24-enoyl-CoA <=> (24R,25R)-3α,7α,24-trihydroxy-5β-cholestanoyl CoA  (intracellular)
   Genes: Mfe2 [Dana_GF19024]

5. 3alpha,7alpha-dihydroxy-5beta-cholestanoyl-CoA 25-epimerase (MNXR18350_i), EC 5.1.99.4
   (25R)-3alpha,7alpha-dihydroxy-5beta-cholestan-26-oyl-CoA(4-) <=> (25S)-3α,7α-dihydroxy-5β-cholestanoyl-CoA  (intracellular)
   Genes: Amacr [Dana_GF14549]

6. 3alpha,7alpha,12alpha-trihydroxy-5beta-cholestan-26-oyl-CoA 25-epimerase (MNXR60899_i), EC 5.1.99.4
   (25R)-3alpha,7alpha,12alpha-trihydroxy-5beta-cholestan-26-oyl-CoA(4-) <=> (25S)-3α,7α,12α-trihydroxy-5β-cholestanoyl-CoA  (intracellular)
   Genes: Amacr [Dana_GF14549]

7. 3alpha,7alpha,12alpha-trihydroxy-5beta-cholanoyl-CoA:propanoyl-CoA C-acyltransferase (MNXR4790_i), EC 2.3.1.154, 2.3.1.16, 2.3.1.176
   CoA + 3alpha,7alpha,12alpha-trihydroxy-24-oxo-5beta-cholestan-26-oyl-CoA(4-) <=> choloyl-CoA + propionyl-CoA(4-)  (intracellular)
   Genes: LOC6497310 [Dana_GF14486] or ScpX [Dana_GF15421]

8. Propanoyl-CoA:acetyl-CoA C-acyltransferase (MNXR5419_i), EC 2.3.1.154, 2.3.1.176
   CoA + 3α,7α-dihydroxy-24-oxo-5β-cholestanoyl CoA <=> chenodeoxycholoyl-CoA + propionyl-CoA(4-)  (intracellular)
   Genes: LOC6497310 [Dana_GF14486] or ScpX [Dana_GF15421]

Genes: Mfe2, Amacr, LOC6497310, ScpX